Organism: Phytophthora infestans T30-4. Proteins placed by automatic annotation (unreviewed entries).

Other members. Genes: PITG_02027 (D0MUP4), PITG_01260 (D0MV20), PITG_02238 (D0MVT9), PITG_02867 (D0MXF1), PITG_03821 (D0MYL6), PITG_03267 (D0MZT0), PITG_05690 (D0N3G3), PITG_07036 (D0N735), PITG_07703 (D0N8X6), PITG_09260 (D0NB97), PITG_11567 (D0NI23), PITG_11674 (D0NIB0), PITG_11675 (D0NIB1), PITG_13147 (D0NJP6), PITG_13276 (D0NLL0), PITG_15216 (D0NQ65), PITG_16065 (D0NSS8), PITG_19646 (D0P0H8)

Pathway: protein ubiquitination (protein modification) in Phytophthora infestans T30-4.
